Lanosterol biosynthesis in Rasamsonia emersonii CBS 393.64

Class: Terpene metabolism. Proteins placed by automatic annotation (unreviewed entries).

Sub-pathway: lanosterol from farnesyl diphosphate
Step 1 of 3: squalene synthase (EC 2.5.1.21). Genes: T310_2472 (A0A0F4Z0U4)
  2 (2E,6E)-farnesyl diphosphate + NADPH + H(+) = squalene + 2 diphosphate + NADP(+) [RHEA:32295]
  2 (2E,6E)-farnesyl diphosphate + NADH + H(+) = squalene + 2 diphosphate + NAD(+) [RHEA:32299]
Step 2 of 3: squalene monooxygenase (EC 1.14.14.17). Genes: T310_0792 (A0A0F4Z545)
  squalene + reduced [NADPH--hemoprotein reductase] + O2 = (S)-2,3-epoxysqualene + oxidized [NADPH--hemoprotein reductase] + H2O + H(+) [RHEA:25282]
